A KEGG organism pathway
Organism: Vibrio cholerae O1 O395 (Prokaryotes > Bacteria > other Gammaproteobacteria > Vibrio)
Genes are placed on KEGG's reference pathway by orthology. The organism may not use every step.

[Reactions]
Trinitrotoluene => 4-Hydroxylamino-2,6-dinitrotoluene. Trinitrotoluene + 2 NADPH + 2 H+ <=> 4-Hydroxylamino-2,6-dinitrotoluene + 2 NADP+ + H2O (R08014, EC 1.-.-.-). Catalysed by nitroreductase / dihydropteridine reductase: VC0395_0581; N-ethylmaleimide reductase: nemA (VC0395_0244), VC0395_0240.
Trinitrotoluene => 4-Hydroxylamino-2,6-dinitrotoluene. Trinitrotoluene + 2 NADH + 2 H+ <=> 4-Hydroxylamino-2,6-dinitrotoluene + 2 NAD+ + H2O (R08017, EC 1.-.-.-). Catalysed by nitroreductase / dihydropteridine reductase: VC0395_0581; N-ethylmaleimide reductase: nemA, VC0395_0240.
Trinitrotoluene => 2-Hydroxylamino-4,6-dinitrotoluene. Trinitrotoluene + 2 NADH + 2 H+ <=> 2-Hydroxylamino-4,6-dinitrotoluene + 2 NAD+ + H2O (R08042, EC 1.-.-.-). Catalysed by nitroreductase / dihydropteridine reductase: VC0395_0581; N-ethylmaleimide reductase: nemA, VC0395_0240.

[Compounds on the reference map, across all species]
4-Cresol; (S)-Methylmalonate semialdehyde; 2,4-Dinitrotoluene; 2,4-Diaminotoluene; Trinitrotoluene; 4-Hydroxylamino-2,6-dinitrotoluene; 2-Hydroxylamino-4,6-dinitrotoluene; 4-Amino-2,6-dinitrotoluene; 2-Amino-4,6-dinitrotoluene; 2,4-Diamino-6-nitrotoluene; 2,6-Diamino-4-nitrotoluene; 2-Amino-4-nitrotoluene; 2,4-Diamino-6-hydroxylaminotoluene; 2,4,6-Triaminotoluene; 2,4,6-Trihydroxytoluene; 2,4-Dihydroxylamino-6-nitrotoluene; 4-Amino-2-hydroxylamino-6-nitrotoluene; 4,4',6,6'-Tetranitro-2,2'-azoxytoluene; 2,4',6,6'-Tetranitro-2',4-azoxytoluene; 2,2',6,6'-Tetranitro-4,4'-azoxytoluene; 2-Amino-5-hydroxyl-4-hydroxylamino-6-nitrotoluene; 4-Acetamido-2-amino-6-nitrotoluene; 4-Methyl-5-nitrocatechol; 2-Hydroxy-5-methylquinone; 2,4,5-Trihydroxytoluene; cis,cis-2,4-Dihydroxy-5-methyl-6-oxo-2,4-hexadienoate; 4-Amino-2-nitrotoluene

The pathway described above: Nitrotoluene degradation - Vibrio cholerae O1 O395
KEGG pathway vco00633
Class: Metabolism > Xenobiotics biodegradation and metabolism

[Related pathways]
Valine, leucine and isoleucine degradation
